Myo-inositol biosynthesis in Trichoderma gamsii

Class: Polyol metabolism. Proteins placed by automatic annotation (unreviewed entries).

Sub-pathway: myo-inositol from D-glucose 6-phosphate
Step 1 of 2: inositol-3-phosphate synthase (EC 5.5.1.4). Genes: TGAM01_v208643 (A0A2P4ZE49)
  D-glucose 6-phosphate = 1D-myo-inositol 3-phosphate [RHEA:10716]
Step 2 of 2: inositol-phosphate phosphatase (EC 3.1.3.25). Genes: TGAM01_v205450 (A0A2P4ZMP0)
  a myo-inositol phosphate + H2O = myo-inositol + phosphate [RHEA:24056]
